A KEGG organism pathway
Organism: Thermaerobacter sp. FW80 (Prokaryotes > Bacteria > Clostridia > Thermaerobacter)
Genes are placed on KEGG's reference pathway by orthology. The organism may not use every step.

Reaction sequence 1:
Step 1: Sulfate <=> Adenylyl sulfate. ATP + Sulfate <=> Diphosphate + Adenylyl sulfate (R00529, EC 2.7.7.4). Catalysed by 3'-phosphoadenosine 5'-phosphosulfate synthase: cysC (E1B22_11675).
Step 2: Adenylyl sulfate => 3'-Phosphoadenylyl sulfate. ATP + Adenylyl sulfate <=> ADP + 3'-Phosphoadenylyl sulfate (R00509, EC 2.7.1.25). Catalysed by 3'-phosphoadenosine 5'-phosphosulfate synthase: cysC.
Step 3: 3'-Phosphoadenylyl sulfate => Sulfite. Thioredoxin + 3'-Phosphoadenylyl sulfate <=> Thioredoxin disulfide + Sulfite + Adenosine 3',5'-bisphosphate (R02021, EC 1.8.4.8). Catalysed by phosphoadenosine phosphosulfate reductase: E1B22_03390, E1B22_11665.
Step 4: Sulfite <=> Hydrogen sulfide. Hydrogen sulfide + 6 Oxidized ferredoxin + 3 H2O <=> Sulfite + 6 Reduced ferredoxin + 6 H+ (R00859, EC 1.8.7.1). Catalysed by sulfite reductase (ferredoxin): E1B22_11660.

Further reactions:
O-Acetyl-L-serine + Hydrogen sulfide => L-Cysteine. O-Acetyl-L-serine + Hydrogen sulfide <=> L-Cysteine + Acetate (R00897, EC 2.5.1.47). Catalysed by cysteine synthase: cysK (E1B22_07865).
Thiosulfate => Tetrathionate. 2 Thiosulfate + Decylubiquinone <=> Tetrathionate + Decylubiquinol (R07177, EC 1.8.5.2). Catalysed by thiosulfate dehydrogenase (quinone) large subunit: E1B22_07420, E1B22_11085.
Hydrogen sulfide => Polysulfide. n Hydrogen sulfide + n Quinone <=> Polysulfide + n Hydroquinone (R10152, EC 1.8.5.4). Catalysed by sulfide:quinone oxidoreductase: E1B22_01670.
Thiosulfate => Sulfite. Thiosulfate + Cyanide ion <=> Sulfite + Thiocyanate (R01931, EC 2.8.1.1). Catalysed by thiosulfate/3-mercaptopyruvate sulfurtransferase: E1B22_01605.
Sulfur => Hydrogen sulfide. Hydrogen sulfide + NAD+ <=> Sulfur + NADH + H+ (R10419, EC 1.8.1.18). Catalysed by CoA-dependent NAD(P)H sulfur oxidoreductase: E1B22_04825.
Sulfur => Hydrogen sulfide. Hydrogen sulfide + NADP+ <=> Sulfur + NADPH + H+ (R10438, EC 1.8.1.18). Catalysed by CoA-dependent NAD(P)H sulfur oxidoreductase: E1B22_04825.
L-Homoserine => O-Succinyl-L-homoserine. Succinyl-CoA + L-Homoserine <=> CoA + O-Succinyl-L-homoserine (R01777, EC 2.3.1.46). Catalysed by homoserine O-acetyltransferase/O-succinyltransferase: E1B22_10075.

The pathway described above: Sulfur metabolism - Thermaerobacter sp. FW80
KEGG pathway thef00920
Class: Metabolism > Energy metabolism

Sulfur is an essential element for life and the metabolism of organic sulfur compounds plays an important role in the global sulfur cycle. Sulfur occurs in various oxidation states ranging from +6 in sulfate to -2 in sulfide (H2S). Sulfate reduction can occur in both an energy consuming assimilatory pathway and an energy producing dissimilatory pathway. The assimilatory pathway, which is found in a wide range of organisms, produces reduced sulfur compounds for the biosynthesis of S-containing amino acids and does not lead to direct excretion of sulfide. In the dissimilatory pathway, which is restricted to obligatory anaerobic bacterial and archaeal lineages, sulfate (or sulfur) is the terminal electron acceptor of the respiratory chain producing large quantities of inorganic sulfide. Both pathways start from the activation of sulfate by reaction with ATP to form adenylyl sulfate (APS). In the assimilatory pathway APS is converted to 3'-phosphoadenylyl sulfate (PAPS) and then reduced to sulfite, and sulfite is further reduced to sulfide by the assimilatory sulfite reductase. In the dissimilatory pathway APS is directly reduced to sulfite, and sulfite is further reduced to sulfide by the dissimilatory sulfite reductase. The capacity for oxidation of sulfur is quite widespread among bacteria and archaea, comprising phototrophs and chemolithoautotrophs. The SOX (sulfur-oxidation) system is a well-known sulfur oxidation pathway and is found in both photosynthetic and non-photosynthetic sulfur-oxidizing bacteria. Green sulfur bacteria and purple sulfur bacteria carry out anoxygenic photosynthesis with reduced sulfur compounds such as sulfide and elemental sulfur, as well as thiosulfate (in some species with the SOX system), as the electron donor for photoautotrophic growth. In some chemolithoautotrophic sulfur oxidizers (such as Thiobacillus denitrificans), it has been suggested that dissimilatory sulfur reduction enzymes operate in the reverse direction, forming a sulfur oxidation pathway from sulfite to APS and then to sulfate.

Modules complete in this genome:
Sulfur reduction, sulfur => sulfide (M00986)
